# Homologous recombination - Methanospirillum purgamenti
KEGG pathway mrtj03440
Organism: Methanospirillum purgamenti (Prokaryotes > Archaea > Methanobacteriota > Methanospirillum)
Derived from the reference map by orthology, which does not show that the pathway is active here.
Class: Genetic Information Processing > Replication and repair

## Genes
  KHC33_00220: DHH family phosphoesterase [K07462; EC 3.1.-.-]
  KHC33_16080: DHH family phosphoesterase [K07462; EC 3.1.-.-]
  ruvA (KHC33_09255): Holliday junction branch migration protein RuvA [K03550]
  KHC33_03810: AAA family ATPase [K03551; EC 5.6.2.4]
  ruvB (KHC33_09250): Holliday junction branch migration DNA helicase RuvB [K03551; EC 5.6.2.4]
  ruvC (KHC33_09260): crossover junction endodeoxyribonuclease RuvC [K01159; EC 3.1.21.10]
  KHC33_00540: putative DNA binding domain-containing protein [K03655; EC 5.6.2.4]
  KHC33_02095: putative DNA binding domain-containing protein [K03655; EC 5.6.2.4]
  KHC33_02105: putative DNA binding domain-containing protein [K03655; EC 5.6.2.4]
  KHC33_10915: hypothetical protein [K03655; EC 5.6.2.4]
  KHC33_13830: putative DNA binding domain-containing protein [K03655; EC 5.6.2.4]
  KHC33_16720: hypothetical protein [K03655; EC 5.6.2.4]
  KHC33_10160: 3'-5' exonuclease [K02342; EC 2.7.7.7]
